GMP biosynthesis in Persicimonas caeni

Class: Purine metabolism. Proteins placed by automatic annotation (unreviewed entries).

Sub-pathway: GMP from XMP (L-Gln route)
Step 1 of 1: GMP synthase (glutamine-hydrolyzing) (EC 6.3.5.2). Genes: guaA (FIV42_27775, A0A4Y6Q2J8)
  XMP + L-glutamine + ATP + H2O = GMP + L-glutamate + AMP + diphosphate + 2 H(+) [RHEA:11680]
